AGORA2 Cardiobacterium valvarum F0432: Nucleotide salvage pathway
Organism: Cardiobacterium valvarum F0432
4 reactions and 3 genes.

reaction | equation | compartment | EC | gene rule | PMID
Adenine Phosphoribosyltransferase | Adenine + 5-Phospho-alpha-D-ribose 1-diphosphate => AMP + Diphosphate | cytosol | 2.4.2.7, 2.4.2.8 | HMPREF9080_RS09705 | -
Guanine Phosphoribosyltransferase | Guanine + 5-Phospho-alpha-D-ribose 1-diphosphate => GMP + Diphosphate | cytosol | 2.4.2.22, 2.4.2.7, 2.4.2.8 | HMPREF9080_RS10020 | -
Hypoxanthine Phosphoribosyltransferase (Hypoxanthine) | Hypoxanthine + 5-Phospho-alpha-D-ribose 1-diphosphate => IMP + Diphosphate | cytosol | 2.4.2.8 | HMPREF9080_RS10020 | -
uracil phosphoribosyltransferase | 5-Phospho-alpha-D-ribose 1-diphosphate + uracil => Diphosphate + UMP | cytosol | 2.4.2.9 | unknown gene and HMPREF9080_RS05385 | -

Genes: HMPREF9080_RS09705, HMPREF9080_RS10020, HMPREF9080_RS05385